Organism: Magnetospirillum moscoviense. Proteins placed by automatic annotation (unreviewed entries).

Sub-pathway: XMP from IMP
Step 1 of 1: IMP dehydrogenase (EC 1.1.1.205). Genes: guaB (A6A05_14980, A0A178MIV1)
  IMP + NAD(+) + H2O = XMP + NADH + H(+) [RHEA:11708]

Pathway: XMP biosynthesis via de novo pathway (purine metabolism) in Magnetospirillum moscoviense.
